Organism: Chara braunii
Source: MapMan bin assignment (PLAZA 5.0)

Genes assigned to this bin (2):
- CBR_g30567
- CBR_g20120

MapMan bin: DNA damage response > DNA repair polymerase activities > DNA polymerase eta (POLH)
Identifier: 14.2.1
Parent bin: DNA damage response > DNA repair polymerase activities
